Gemmobacter-aquarius (paromita98/RECONSTRUCTION-OF-GENOME-SCALE-METABOLIC-MODEL): L-tyrosine degradation V (Stickland reaction)
Organism: Paragemmobacter aquarius
18 reactions and 4 genes.

reaction | equation | compartment | EC | gene rule | PMID
rxn00483_c0: L-Tryptophan:2-oxoglutarate aminotransferase | 2-Oxoglutarate + L-Tryptophan <-> L-Glutamate + Indolepyruvate | cytosol | 2.6.1.1, 2.6.1.57, 2.6.1.27 | NZ_CP028918_1_2445599_2446780 or NZ_CP028918_1_351560_352732 | -
rxn01947_c0: 5-Hydroxy-L-tryptophan:2-oxoglutarate aminotransferase | 2-Oxoglutarate + 5-Hydroxy-L-tryptophan <-> L-Glutamate + 5-Hydroxyindolepyruvate | cytosol | 2.6.1.1, 2.6.1.57, 2.6.1.27 | NZ_CP028918_1_2445599_2446780 or NZ_CP028918_1_351560_352732 | -
rxn01447_c0: Indolelactate:NAD+ oxidoreductase | NAD + Indolelactate <-> H+ + NADH + Indolepyruvate | cytosol | 1.1.1.110, 1.1.1.222 | - | -
rxn00997_c0: Phenyllactate:NAD+ oxidoreductase | NAD + PLCT <-> H+ + NADH + Phenylpyruvate | cytosol | 1.1.1.110, 1.1.1.222 | - | -
rxn00998_c0: Phenyllactate:NADP+ oxidoreductase | NADP + PLCT <-> H+ + NADPH + Phenylpyruvate | cytosol | 1.1.1.110, 1.1.1.222 | - | -
rxn02392_c0: 4-hydroxyphenyllactate:NAD+ oxidoreductase | NAD + HPL <-> H+ + NADH + p-hydroxyphenylpyruvate | cytosol | 1.1.1.110, 1.1.1.222 | - | -
rxn02393_c0: (R)-3-(4-hydroxyphenyl)lactate:NAD+ 2-oxidoreductase | NAD + (R)-3-(4-Hydroxyphenyl)lactate <-> H+ + NADH + p-hydroxyphenylpyruvate | cytosol | 1.1.1.110, 1.1.1.222 | - | -
rxn02394_c0: 4-Hydroxyphenyllactate:NADP+ oxidoreductase | NADP + HPL <-> H+ + NADPH + p-hydroxyphenylpyruvate | cytosol | 1.1.1.110, 1.1.1.222 | - | -
rxn02395_c0: (R)-3-(4-hydroxyphenyl)lactate:NADP+ 2-oxidoreductase | NADP + (R)-3-(4-Hydroxyphenyl)lactate <-> H+ + NADPH + p-hydroxyphenylpyruvate | cytosol | 1.1.1.110, 1.1.1.222 | - | -
rxn07603_c0: (E)-cinnamoyl-CoA:(R)-phenyllactate CoA-transferase | H+ + PLCT + Cinnamoyl-CoA -> (E)-Cinnamate + (R)-Phenyllactyl-CoA | cytosol | 2.8.3.17 | - | -
rxn40746_c0: 3-(aryl)acrylate reductase | (E)-Cinnamate + ETF-Reduced -> H+ + ETF-Oxidized + Phenylpropanoate | cytosol | 1.3.8.15 | NZ_CP028918_1_3252251_3251115 or NZ_CP028918_1_343150_344301 | -
rxn43002_c0: (R)-3-(aryl)lactoyl-CoA dehydratase | (R)-Phenyllactyl-CoA -> H2O + H+ + Cinnamoyl-CoA | cytosol | 4.2.1.175 | - | -
rxn40939_c0: (R)-3-(aryl)lactoyl-CoA dehydratase | (R)-3-(indol-3-yl)lactoyl-CoA -> H2O + (E)-3-(indol-3-yl)acryloyl-CoA | cytosol | 4.2.1.175 | - | -
rxn43343_c0: 3-(aryl)acryloyl-CoA:(R)-3-(aryl)lactate CoA-transferase | Indolelactate + (E)-3-(indol-3-yl)acryloyl-CoA <-> (R)-3-(indol-3-yl)lactoyl-CoA + (2E)-3-(1H-indol-3-yl)prop-2-enoate | cytosol | 2.8.3.17 | - | -
rxn45361_c0: 3-(aryl)acrylate reductase | ETF-Reduced + (2E)-3-(1H-indol-3-yl)prop-2-enoate -> H+ + ETF-Oxidized + 3-(1H-indol-3-yl)propanoate | cytosol | 1.3.8.15 | NZ_CP028918_1_3252251_3251115 or NZ_CP028918_1_343150_344301 | -
rxn44705_c0: (R)-3-(aryl)lactoyl-CoA dehydratase | (2R)-2-hydroxy-3-(4-hydroxyphenyl)propanoyl-CoA -> H2O + 4-Coumaroyl-CoA | cytosol | 4.2.1.175 | - | -
rxn46948_c0: 3-(aryl)acryloyl-CoA:(R)-3-(aryl)lactate CoA-transferase | 4-Coumaroyl-CoA + (R)-3-(4-Hydroxyphenyl)lactate <-> 4-Coumarate + (2R)-2-hydroxy-3-(4-hydroxyphenyl)propanoyl-CoA | cytosol | 2.8.3.17 | - | -
rxn46031_c0: 3-(aryl)acrylate reductase | 4-Coumarate + ETF-Reduced -> H+ + ETF-Oxidized + Phloretate | cytosol | 1.3.8.15 | NZ_CP028918_1_3252251_3251115 or NZ_CP028918_1_343150_344301 | -